A KEGG organism pathway
Organism: Salinisphaera sp. LB1 (Prokaryotes > Bacteria > other Gammaproteobacteria > Salinisphaera)
Derived from the reference map by orthology, which does not show that the pathway is active here.

[Reaction sequence 1 (genes listed for only part of it)]
1. Geranylgeranyl diphosphate => Prephytoene diphosphate. 2 Geranylgeranyl diphosphate <=> Diphosphate + Prephytoene diphosphate (R02065, EC 2.5.1.32). Catalysed by 15-cis-phytoene synthase: SALB1_1271.
2. Prephytoene diphosphate => 15-cis-Phytoene. Prephytoene diphosphate <=> Diphosphate + 15-cis-Phytoene (R04218, EC 2.5.1.32). Catalysed by 15-cis-phytoene synthase: SALB1_1271.
3. 15-cis-Phytoene => 15,9'-dicis-Phytofluene. Reaction R09653. No gene is listed for this step.
4. 15,9'-dicis-Phytofluene => 9,15,9'-tricis-zeta-Carotene. Reaction R09654. No gene is listed for this step.
5. 9,15,9'-tricis-zeta-Carotene => 9,9'-dicis-zeta-Carotene. Reaction R09655. No gene is listed for this step.
6. 9,9'-dicis-zeta-Carotene => 7,9,9'-tricis-Neurosporene. Reaction R09656. No gene is listed for this step.
7. 7,9,9'-tricis-Neurosporene => 7,9,7',9'-tetracis-Lycopene. Reaction R09658. No gene is listed for this step.
8. 7,9,7',9'-tetracis-Lycopene => Lycopene. Reaction R07512. No gene is listed for this step.
9. From the product of step 2: 15-cis-Phytoene => all-trans-Phytofluene. 15-cis-Phytoene + Acceptor <=> all-trans-Phytofluene + Reduced acceptor (R09692, EC 1.3.99.28, 1.3.99.29, 1.3.99.31). Catalysed by phytoene desaturase: SALB1_1272.
10. all-trans-Phytofluene => all-trans-zeta-Carotene. all-trans-Phytofluene + Acceptor <=> all-trans-zeta-Carotene + Reduced acceptor (R04787, EC 1.3.99.28, 1.3.99.29, 1.3.99.31). Catalysed by phytoene desaturase: SALB1_1272.
11. all-trans-zeta-Carotene => all-trans-Neurosporene. all-trans-zeta-Carotene + Reduced acceptor + Oxygen <=> all-trans-Neurosporene + 2 H2O + Acceptor (R04798, EC 1.3.99.26, 1.3.99.28, 1.3.99.31). Catalysed by phytoene desaturase: SALB1_1272.
12. all-trans-Neurosporene => Lycopene. all-trans-Neurosporene + Reduced acceptor + Oxygen <=> Lycopene + Acceptor + 2 H2O (R04800, EC 1.3.99.26, 1.3.99.31). Catalysed by phytoene desaturase: SALB1_1272.

[Reaction sequence 2 (genes listed for only part of it)]
1. Lycopene <=> gamma-Carotene (R05341, EC 5.5.1.19). Catalysed by lycopene beta-cyclase: SALB1_1270.
2. gamma-Carotene <=> beta-Carotene (R03824, EC 5.5.1.19). Catalysed by lycopene beta-cyclase: SALB1_1270.
3. beta-Carotene => beta-Cryptoxanthin. Reaction R07558. No gene is listed for this step.
4. beta-Cryptoxanthin => Zeaxanthin. Reaction R07559. No gene is listed for this step.

[Further reactions]
* delta-Carotene <=> alpha-Carotene (R06962, EC 5.5.1.19). Catalysed by lycopene beta-cyclase: SALB1_1270.
* Prephytoene diphosphate => 15-cis-Phytoene. Prephytoene diphosphate <=> all-trans-Phytoene + Diphosphate (R07270, EC 2.5.1.32). Catalysed by 15-cis-phytoene synthase: SALB1_1271.
* all-trans-Neurosporene <=> beta-Zeacarotene (R04801, EC 5.5.1.19). Catalysed by lycopene beta-cyclase: SALB1_1270.
* beta-Zeacarotene <=> 7,8-Dihydro-beta-carotene (R07856, EC 5.5.1.19). Catalysed by lycopene beta-cyclase: SALB1_1270.

The pathway described above: Carotenoid biosynthesis - Salinisphaera sp. LB1
KEGG pathway saln00906
Class: Metabolism > Metabolism of terpenoids and polyketides

[Modules complete in this genome]
* Lycopene biosynthesis, geranylgeranyl-PP => lycopene (M00097)
